IMP biosynthesis via de novo pathway in Brevibacillus panacihumi W25

Class: Purine metabolism. Proteins placed by automatic annotation (unreviewed entries).

Sub-pathway: IMP from 5-formamido-1-(5-phospho-D-ribosyl)imidazole-4-carboxamide
Step 1 of 1: IMP cyclohydrolase (EC 3.5.4.10); phosphoribosylaminoimidazolecarboxamide formyltransferase (EC 2.1.2.3). Genes: purH (T458_13270, V6M8V0)
  IMP + H2O = 5-formamido-1-(5-phospho-D-ribosyl)imidazole-4-carboxamide [RHEA:18445]
  (6R)-10-formyltetrahydrofolate + 5-amino-1-(5-phospho-beta-D-ribosyl)imidazole-4-carboxamide = 5-formamido-1-(5-phospho-D-ribosyl)imidazole-4-carboxamide + (6S)-5,6,7,8-tetrahydrofolate [RHEA:22192]

Sub-pathway: N(1)-(5-phospho-D-ribosyl)glycinamide from 5-phospho-alpha-D-ribose 1-diphosphate
Step 1 of 2: amidophosphoribosyltransferase (EC 2.4.2.14). Genes: purF (T458_13330, V6M6U9)
  5-phospho-beta-D-ribosylamine + L-glutamate + diphosphate = 5-phospho-alpha-D-ribose 1-diphosphate + L-glutamine + H2O [RHEA:14905]
Step 2 of 2: phosphoribosylamine--glycine ligase (EC 6.3.4.13). Genes: purD (T458_13265, V6M6X0)
  5-phospho-beta-D-ribosylamine + glycine + ATP = N(1)-(5-phospho-beta-D-ribosyl)glycinamide + ADP + phosphate + H(+) [RHEA:17453]

Sub-pathway: N(2)-formyl-N(1)-(5-phospho-D-ribosyl)glycinamide from N(1)-(5-phospho-D-ribosyl)glycinamide (10-formyl THF route)
Step 1 of 1: phosphoribosylglycinamide formyltransferase 1 (EC 2.1.2.2). Genes: purN (T458_13320, V6M6X3)
  N(1)-(5-phospho-beta-D-ribosyl)glycinamide + (6R)-10-formyltetrahydrofolate = N(2)-formyl-N(1)-(5-phospho-beta-D-ribosyl)glycinamide + (6S)-5,6,7,8-tetrahydrofolate + H(+) [RHEA:15053]

Sub-pathway: 5-amino-1-(5-phospho-D-ribosyl)imidazole from N(2)-formyl-N(1)-(5-phospho-D-ribosyl)glycinamide
Step 1 of 2: phosphoribosylformylglycinamidine synthase (EC 6.3.5.3). Genes: purS (T458_13345, V6M6X7), purL (T458_13335, V6M7R0)
  N(2)-formyl-N(1)-(5-phospho-beta-D-ribosyl)glycinamide + L-glutamine + ATP + H2O = 2-formamido-N(1)-(5-O-phospho-beta-D-ribosyl)acetamidine + L-glutamate + ADP + phosphate + H(+) [RHEA:17129]
Step 1 of 2: phosphoribosylformylglycinamidine synthase (EC 6.3.5.3); glutaminase (EC 3.5.1.2). Genes: purQ (T458_13340, V6MFY3)
  N(2)-formyl-N(1)-(5-phospho-beta-D-ribosyl)glycinamide + L-glutamine + ATP + H2O = 2-formamido-N(1)-(5-O-phospho-beta-D-ribosyl)acetamidine + L-glutamate + ADP + phosphate + H(+) [RHEA:17129]
  L-glutamine + H2O = L-glutamate + NH4(+) [RHEA:15889]
Step 2 of 2: phosphoribosylformylglycinamidine cyclo-ligase (EC 6.3.3.1). Genes: purM (T458_13325, V6M8V5)
  2-formamido-N(1)-(5-O-phospho-beta-D-ribosyl)acetamidine + ATP = 5-amino-1-(5-phospho-beta-D-ribosyl)imidazole + ADP + phosphate + H(+) [RHEA:23032]

Sub-pathway: 5-amino-1-(5-phospho-D-ribosyl)imidazole-4-carboxylate from 5-amino-1-(5-phospho-D-ribosyl)imidazole (N5-CAIR route)
Step 1 of 2: 5-(carboxyamino)imidazole ribonucleotide synthase (EC 6.3.4.18). Genes: purK (T458_13590, V6M717)
  5-amino-1-(5-phospho-beta-D-ribosyl)imidazole + hydrogencarbonate + ATP = 5-carboxyamino-1-(5-phospho-D-ribosyl)imidazole + ADP + phosphate + 2 H(+) [RHEA:19317]
Step 2 of 2: 5-(carboxyamino)imidazole ribonucleotide mutase (EC 5.4.99.18). Genes: purE (T458_13595, V6M8Z6)
  5-carboxyamino-1-(5-phospho-D-ribosyl)imidazole + H(+) = 5-amino-1-(5-phospho-D-ribosyl)imidazole-4-carboxylate [RHEA:13193]

Sub-pathway: 5-amino-1-(5-phospho-D-ribosyl)imidazole-4-carboxamide from 5-amino-1-(5-phospho-D-ribosyl)imidazole-4-carboxylate
Step 1 of 2: phosphoribosylaminoimidazolesuccinocarboxamide synthase (EC 6.3.2.6). Genes: purC (T458_13350, V6M8V9)
  5-amino-1-(5-phospho-D-ribosyl)imidazole-4-carboxylate + L-aspartate + ATP = (2S)-2-[5-amino-1-(5-phospho-beta-D-ribosyl)imidazole-4-carboxamido]succinate + ADP + phosphate + 2 H(+) [RHEA:22628]
Step 2 of 2: adenylosuccinate lyase (EC 4.3.2.2). Genes: T458_13585 (V6MG21)
  N(6)-(1,2-dicarboxyethyl)-AMP = fumarate + AMP [RHEA:16853]
  (2S)-2-[5-amino-1-(5-phospho-beta-D-ribosyl)imidazole-4-carboxamido]succinate = 5-amino-1-(5-phospho-beta-D-ribosyl)imidazole-4-carboxamide + fumarate [RHEA:23920]
